# Solimonas sp. K1W22B-7

Carbohydrate-active enzymes of this genome, by CAZy family (locus or protein name [GenBank protein]).
Taxonomy ID: 2303331
Lineage: cellular organisms; Bacteria; Pseudomonadati; Pseudomonadota; Gammaproteobacteria; Nevskiales; Nevskiaceae; Solimonas; unclassified Solimonas
Glycoside Hydrolases (GH) in 33 proteins; GlycosylTransferases (GT) in 25 proteins; Carbohydrate Esterases (CE) in 1 proteins; Carbohydrate-Binding Modules (CBM) in 6 proteins

GH3
  D0B54_23450 [AXQ31457.1]
  D0B54_18640 [AXQ30577.1]
  D0B54_08620 [AXQ28742.1]
  D0B54_06650 [AXQ28380.1]
GH5
  D0B54_08670 [AXQ31673.1]
  D0B54_22475 [AXQ31277.1]
GH16
  D0B54_19035 [AXQ30647.1]
GH19
  D0B54_03680 [AXQ27829.1]
GH20
  D0B54_08655 [AXQ28749.1]
GH23
  D0B54_22920 [AXQ31361.1]
  D0B54_22930 [AXQ31363.1]
  D0B54_18830 (MltF) [AXQ30610.1]
  D0B54_18235 [AXQ30498.1]
GH23+CBM50+CBM50
  D0B54_22010 [AXQ31189.1]
GH24
  D0B54_02395 [AXQ27591.1]
GH31
  D0B54_15210 [AXQ29943.1]
GH36
  D0B54_00980 [AXQ27347.1]
GH37
  D0B54_07710 (TreF) [AXQ31662.1]
  D0B54_18180 [AXQ30488.1]
GH73
  D0B54_17720 (FlgJ) [AXQ30399.1]
GH78
  D0B54_22445 [AXQ31847.1]
GH92
  D0B54_00975 [AXQ27346.1]
  D0B54_17370 [AXQ30333.1]
GH103
  D0B54_17090 [AXQ30282.1]
GH136
  D0B54_23445 [AXQ31456.1]
GH186
  D0B54_20305 [AXQ30881.1]
  D0B54_17295 [AXQ30318.1]
GHnc
  D0B54_18660 [AXQ30580.1]
  D0B54_18650 [AXQ30578.1]
  D0B54_18665 [AXQ30581.1]
  D0B54_14125 [AXQ29740.1]
  D0B54_12370 (MltG) [AXQ29433.1]
GT1
  D0B54_23875 [AXQ31538.1]
  D0B54_11360 [AXQ29250.1]
GT2
  D0B54_18880 [AXQ31796.1]
  D0B54_01040 [AXQ27358.1]
  D0B54_15050 [AXQ29914.1]
  D0B54_15440 [AXQ29982.1]
  D0B54_17300 (MdoH) [AXQ30319.1]
  D0B54_11615 [AXQ29298.1]
GT4
  D0B54_14985 [AXQ29902.1]
  D0B54_16985 [AXQ30263.1]
  D0B54_15060 [AXQ29916.1]
  D0B54_09305 [AXQ28867.1]
  D0B54_09290 [AXQ28864.1]
  D0B54_14955 [AXQ29896.1]
GT12
  D0B54_11745 [AXQ29321.1]
GT19
  D0B54_09930 [AXQ28985.1]
GT20
  D0B54_01095 (OtsA) [AXQ27368.1]
GT28
  D0B54_05055 (MurG) [AXQ28081.1]
GT30
  D0B54_23220 [AXQ31416.1]
GT51
  D0B54_10585 [AXQ29106.1]
  D0B54_00670 [AXQ27291.1]
  D0B54_10390 (MrcB) [AXQ29070.1]
  D0B54_03105 [AXQ27717.1]
GT119
  D0B54_17085 (RodA) [AXQ31781.1]
  D0B54_05050 (FtsW) [AXQ28080.1]
CE11
  D0B54_05090 [AXQ28087.1]
CBM13
  D0B54_01605 [AXQ27457.1]
CBM13+CBM13+CBM13+CBM13+CBM13+CBM13
  D0B54_21725 [AXQ31136.1]
CBM50
  D0B54_23110 [AXQ31397.1]
  D0B54_10055 [AXQ29009.1]
CBM67+GH78
  D0B54_18655 [AXQ30579.1]